MapMan bin: Protein biosynthesis > organelle machinery > plastidial ribosome > small ribosomal subunit proteome > component psRPS21 or mtRPS21
Species: Asparagus officinalis
Database: MapMan bin assignment (PLAZA 5.0)
Identifier: 17.7.2.2.21
Parent bin: Protein biosynthesis > organelle machinery > plastidial ribosome > small ribosomal subunit proteome

Genes assigned to this bin (2):
- evm.TU.AsparagusV1_01.156.V1.1
- evm.TU.AsparagusV1_08.503.V1.1
